RNA processing > organelle machinery > RNA modification > C-to-U RNA editing > PPR-type RNA editing factor activities > RNA editing factor (MEF25)
Panicum hallii, MapMan bin assignment (PLAZA 5.0)

Identifier: 16.11.3.3.4.30
Parent bin: RNA processing > organelle machinery > RNA modification > C-to-U RNA editing > PPR-type RNA editing factor activities

Genes assigned to this bin (1):
- Pahal.9G400700
